# Toll and Imd signaling pathway - Micropterus salmoides (largemouth bass)
KEGG pathway msam04624
Organism: Micropterus salmoides (largemouth bass) (Eukaryotes > Animals > Fishes > other Teleostei)
Genes are placed on KEGG's reference pathway by orthology. The organism may not use every step.
Class: Organismal Systems > Immune system

Insects, such as Drosophila, have evolved complex mechanisms to combat microbial infection. TOLL and IMD pathways are responsible for the immune response that functions through the production of antimicrobial peptides (AMPs). The TOLL pathway mainly detects fungi, Gram-positive bacteria and virulence factors (proteases et al.). Activation of the TOLL pathway results in degradation of Cactus and localization of Dorsal and Dif to the nucleus. On the other hand, the IMD pathway responses to Gram-negative bacteria and leads to the activation of Relish. Dorsal, Dif and Relish induce the transcriptional up-regulation of AMPs in the nucleus.

Interactions and regulation (reference wiring, genes placed by orthology):
* Key: -> activation, -| inhibition, => induced expression, =| repressed expression, --- binding, -+- dissociation, ..> indirect effect, -/- lost interaction, ... state change.
* irak4 --- myd88; irak1
* irak1 -> nfkbiaa/nfkbiab (phosphorylation)
* nfkbiaa/nfkbiab --- rel
* 119889150 [FBXW1_11] -> nfkbiaa/nfkbiab (ubiquitination)
* duox -> Hydrogen peroxide
* mapk14b group (mapk14b, mapk14a, mapk13, mapk12a, mapk11, zgc:171775, 119918532 [P38]) -> atf2 (phosphorylation)
* ube2d2 group (ube2d2, ube2d4, ube2d1b, 119888975 [UBE2D], 119910188 [UBE2D], 119916995 [UBE2D]) --- birc2
* birc2 --- ube2na/ube2nb
* birc2 --- casp10 group (casp10, 119902446 [CASP8], 119902447 [CASP8], 119902448 [CASP8]) (ubiquitination)
* casp10 group --- fadd
* map3k7/119911008 [MAP3K7] -> map2k7 (phosphorylation)
* map3k7/119911008 [MAP3K7] --- tab2
* map2k7 -> mapk9 group (mapk9, mapk10, mapk8b, mapk8a) (phosphorylation)
* ikbkb -> nfkb1 (phosphorylation)
* faf1 -| nfkb1

Genes:
* pglyrp5 (119882331): peptidoglycan recognition protein [K01446]
* pglyrp6 (119883150): peptidoglycan recognition protein [K01446]
* 119899291: peptidoglycan recognition protein [K01446]
* fadd (119890367): protein FADD [K02373]
* nfkb1 (119888973): nuclear factor NF-kappa-B p105 subunit isoform X1 [K02580]
* 119889150: F-box/WD repeat-containing protein 11 isoform X1 [K03362]
* 119902446: caspase-8-like [K04398; EC 3.4.22.61]
* 119902447: caspase-8-like [K04398; EC 3.4.22.61]
* 119902448: caspase-8-like [K04398; EC 3.4.22.61]
* casp10 (119904125): caspase-8 [K04398; EC 3.4.22.61]
* tab2 (119908779): TGF-beta-activated kinase 1 and MAP3K7-binding protein 2 isoform X1 [K04404]
* map3k7 (119908660): mitogen-activated protein kinase kinase kinase 7 isoform X1 [K04427; EC 2.7.11.25]
* 119911008: mitogen-activated protein kinase kinase kinase 7-like [K04427; EC 2.7.11.25]
* map3k4 (119917295): mitogen-activated protein kinase kinase kinase 4 isoform X1 [K04428; EC 2.7.11.25]
* map2k7 (119899297): dual specificity mitogen-activated protein kinase kinase 7 isoform X1 [K04431; EC 2.7.12.2]
* mapk9 (119888580): mitogen-activated protein kinase 9 isoform X1 [K04440; EC 2.7.11.24]
* mapk10 (119915031): mitogen-activated protein kinase 10 isoform X1 [K04440; EC 2.7.11.24]
* mapk8b (119915573): mitogen-activated protein kinase 8 isoform X1 [K04440; EC 2.7.11.24]
* mapk8a (119917030): mitogen-activated protein kinase 8 isoform X1 [K04440; EC 2.7.11.24]
* mapk14b (119886184): mitogen-activated protein kinase 14B isoform X1 [K04441; EC 2.7.11.24]
* zgc:171775 (119891584): STKc_p38 domain-containing protein [K04441; EC 2.7.11.24]
* mapk14a (119905572): mitogen-activated protein kinase 14A isoform X1 [K04441; EC 2.7.11.24]
* mapk13 (119906000): mitogen-activated protein kinase 13 [K04441; EC 2.7.11.24]
* mapk12a (119915355): mitogen-activated protein kinase 12 [K04441; EC 2.7.11.24]
* mapk11 (119918284): mitogen-activated protein kinase 11 [K04441; EC 2.7.11.24]
* 119918532: mitogen-activated protein kinase 12-like isoform X1 [K04441; EC 2.7.11.24]
* jun (119901002): transcription factor AP-1 isoform X1 [K04448]
* 119902398: transcription factor AP-1-like [K04448]
* june (119915034): junE proto-oncogene, AP-1 transcription factor subunit [K04448]
* atf2 (119904115): cyclic AMP-dependent transcription factor ATF-2 [K04450]
* myd88 (119910303): myeloid differentiation primary response protein MyD88 [K04729]
* irak1 (119905524): interleukin-1 receptor-associated kinase 1 isoform X1 [K04730; EC 2.7.11.1]
* irak4 (119893462): interleukin-1 receptor-associated kinase 4 [K04733; EC 2.7.11.1]
* nfkbiaa (119908908): nuclear factor of kappa light polypeptide gene enhancer in B-cells inhibitor, alpha a [K04734]
* nfkbiab (119910732): nuclear factor of kappa light polypeptide gene enhancer in B-cells inhibitor, alpha b [K04734]
* ube2d2 (119888117): ubiquitin-conjugating enzyme E2 D2 [K06689; EC 2.3.2.23]
* 119888975: ubiquitin-conjugating enzyme E2 2-like isoform X1 [K06689; EC 2.3.2.23]
* ube2d4 (119892454): ubiquitin-conjugating enzyme E2 D4 isoform X1 [K06689; EC 2.3.2.23]
* 119910188: ubiquitin-conjugating enzyme E2 D2-like isoform X1 [K06689; EC 2.3.2.23]
* ube2d1b (119916002): ubiquitin-conjugating enzyme E2 D1b isoform X1 [K06689; EC 2.3.2.23]
* 119916995: ubiquitin-conjugating enzyme E2 D4-like [K06689; EC 2.3.2.23]
* ikbkb (119891193): inhibitor of nuclear factor kappa-B kinase subunit beta isoform X1 [K07209; EC 2.7.11.10]
* rel (119917383): proto-oncogene c-Rel [K09254]
* 119899093: ankyrin-2-like [K09255]
* ank2b (119912135): ankyrin-2b [K09255]
* ube2na (119894013): ubiquitin-conjugating enzyme E2Na [K10580; EC 2.3.2.23]
* ube2nb (119918366): ubiquitin-conjugating enzyme E2Nb isoform X1 [K10580; EC 2.3.2.23]
* duox (119894233): dual oxidase 1 isoform X1 [K13411; EC 1.6.3.1, 1.11.1.-]
* birc2 (119884738): baculoviral IAP repeat-containing protein 2 [K16060]
* faf1 (119900728): FAS-associated factor 1 [K20703]
